L-arginine biosynthesis in Alicyclobacillus sacchari

Class: Amino-acid biosynthesis. Proteins placed by automatic annotation (unreviewed entries).

Sub-pathway: N(2)-acetyl-L-ornithine from L-glutamate
Step 3 of 4: N-acetyl-gamma-glutamyl-phosphate reductase (EC 1.2.1.38). Genes: argC (C7445_106149, A0A4R8LMZ1)
  N-acetyl-L-glutamate 5-semialdehyde + phosphate + NADP(+) = N-acetyl-L-glutamyl 5-phosphate + NADPH + H(+) [RHEA:21588]

Sub-pathway: carbamoyl phosphate from bicarbonate
Step 1 of 1: carbamoyl-phosphate synthase (glutamine-hydrolyzing) (EC 6.3.5.5). Genes: carA (C7445_10655, A0A4R8LNV9)
  hydrogencarbonate + L-glutamine + 2 ATP + H2O = carbamoyl phosphate + L-glutamate + 2 ADP + phosphate + 2 H(+) [RHEA:18633]
  L-glutamine + H2O = L-glutamate + NH4(+) [RHEA:15889]
Step 1 of 1: carbamoyl-phosphate synthase (glutamine-hydrolyzing) (EC 6.3.5.5); carbamoyl-phosphate synthase (ammonia) (EC 6.3.4.16). Genes: carB (C7445_10654, A0A4V3HEF5)
  hydrogencarbonate + L-glutamine + 2 ATP + H2O = carbamoyl phosphate + L-glutamate + 2 ADP + phosphate + 2 H(+) [RHEA:18633]
  hydrogencarbonate + NH4(+) + 2 ATP = carbamoyl phosphate + 2 ADP + phosphate + 2 H(+) [RHEA:18029]

Sub-pathway: L-arginine from L-ornithine and carbamoyl phosphate
Step 2 of 3: argininosuccinate synthase (EC 6.3.4.5). Genes: argG (C7445_106143, A0A4R8LQ56)
  L-citrulline + L-aspartate + ATP = 2-(N(omega)-L-arginino)succinate + AMP + diphosphate + H(+) [RHEA:10932]
Step 3 of 3: argininosuccinate lyase (EC 4.3.2.1). Genes: argH (C7445_106142, A0A4R8LQH4)
  2-(N(omega)-L-arginino)succinate = fumarate + L-arginine [RHEA:24020]

Not placed at a step:
Other members. Genes: argR (C7445_101310, A0A4R8LUU4)
